# Photosynthesis > photophosphorylation > photosystem II > assembly > HCF244-OHP assembly factor complex > component OHP1

Organism: Oryza sativa ssp. indica
Source: MapMan bin assignment (PLAZA 5.0)

Genes assigned to this bin (2):
- OsR498G0510348500.01
- OsR498G1221602100.01

Identifier: 1.1.1.3.7.2
Parent bin: Photosynthesis > photophosphorylation > photosystem II > assembly > HCF244-OHP assembly factor complex
